Organism: Phyllostachys edulis
Source: MapMan bin assignment (PLAZA 5.0)

Genes assigned to this bin (4):
PH02Gene14470 PH02Gene33577 PH02Gene02624 PH02Gene13033

MapMan bin: Phytohormone action > signalling peptides > CRP (cysteine-rich-peptide) category > EPF/EPFL-peptide activity > ERF-peptide receptor (ER)
Identifier: 11.10.2.3.2
Parent bin: Phytohormone action > signalling peptides > CRP (cysteine-rich-peptide) category > EPF/EPFL-peptide activity
